# RNA processing > pre-RNA splicing > spliceosome-associated non-snRNP MOS4-associated complex (MAC) > core components > component CDC5/MAC1

Organism: Lotus japonicus
Source: MapMan bin assignment (MapMan store resource 543)

Genes assigned to this bin (2):
- lotjagi1g1v0784800
- lotjagi5g1v0208700

Identifier: 16.1.3.1.2
Parent bin: RNA processing > pre-RNA splicing > spliceosome-associated non-snRNP MOS4-associated complex (MAC) > core components
